Fatty acid beta-oxidation in Aliikangiella coralliicola

Class: Lipid metabolism. Proteins placed by automatic annotation (unreviewed entries).

Member: long-chain-acyl-CoA dehydrogenase (EC 1.3.8.8); medium-chain acyl-CoA dehydrogenase (EC 1.3.8.7). Genes: FLL46_24390 (A0A545U0G6)
  a long-chain 2,3-saturated fatty acyl-CoA + oxidized [electron-transfer flavoprotein] + H(+) = a long-chain (2E)-enoyl-CoA + reduced [electron-transfer flavoprotein] [RHEA:17721]
  a medium-chain 2,3-saturated fatty acyl-CoA + oxidized [electron-transfer flavoprotein] + H(+) = a medium-chain (2E)-enoyl-CoA + reduced [electron-transfer flavoprotein] [RHEA:14477]
Member: acetyl-CoA C-acyltransferase (EC 2.3.1.16). Genes: fadA (FLL46_07870, A0A545UG38)
  an acyl-CoA + acetyl-CoA = a 3-oxoacyl-CoA + CoA [RHEA:21564]
Member: 3-hydroxyacyl-CoA dehydrogenase (EC 1.1.1.35). Genes: FLL46_26455 (A0A545TSZ0), fadJ (FLL46_16360, A0A545UAJ0), fadB (FLL46_07865, A0A545UG36)
  a (3S)-3-hydroxyacyl-CoA + NAD(+) = a 3-oxoacyl-CoA + NADH + H(+) [RHEA:22432]
